DTMP biosynthesis via salvage pathway in Aphis craccivora

Class: Pyrimidine metabolism. Proteins placed by automatic annotation (unreviewed entries).

Sub-pathway: dTMP from thymine
Step 1 of 2: thymidine phosphorylase (EC 2.4.2.4); pyrimidine-nucleoside phosphorylase (EC 2.4.2.2). Genes: FWK35_00003397 (A0A6G0Z9J4)
  thymidine + phosphate = 2-deoxy-alpha-D-ribose 1-phosphate + thymine [RHEA:16037]
